Organism: Methanobrevibacter filiformis. Proteins placed by automatic annotation (unreviewed entries).

Sub-pathway: L-ornithine and N-acetyl-L-glutamate from L-glutamate and N(2)-acetyl-L-ornithine (cyclic)
Step 1 of 1: glutamate N-acetyltransferase (EC 2.3.1.35). Genes: argJ (MBFIL_06590, A0A166D9X6)
  N(2)-acetyl-L-ornithine + L-glutamate = N-acetyl-L-glutamate + L-ornithine [RHEA:15349]

Sub-pathway: N(2)-acetyl-L-ornithine from L-glutamate
Step 2 of 4: acetylglutamate kinase (EC 2.7.2.8). Genes: argB_1 (MBFIL_06580, A0A166CLX5)
  N-acetyl-L-glutamate + ATP = N-acetyl-L-glutamyl 5-phosphate + ADP [RHEA:14629]
Step 3 of 4: N-acetyl-gamma-glutamyl-phosphate reductase (EC 1.2.1.38). Genes: argC (MBFIL_13390, A0A166A817)
  N-acetyl-L-glutamate 5-semialdehyde + phosphate + NADP(+) = N-acetyl-L-glutamyl 5-phosphate + NADPH + H(+) [RHEA:21588]

Sub-pathway: carbamoyl phosphate from bicarbonate
Step 1 of 1: carbamoyl-phosphate synthase (glutamine-hydrolyzing) (EC 6.3.5.5). Genes: carA (MBFIL_18320, A0A165Z5J6)
  hydrogencarbonate + L-glutamine + 2 ATP + H2O = carbamoyl phosphate + L-glutamate + 2 ADP + phosphate + 2 H(+) [RHEA:18633]
  L-glutamine + H2O = L-glutamate + NH4(+) [RHEA:15889]
Step 1 of 1: carbamoyl-phosphate synthase (glutamine-hydrolyzing) (EC 6.3.5.5); carbamoyl-phosphate synthase (ammonia) (EC 6.3.4.16). Genes: carB_2 (MBFIL_18310, A0A162FAI8)
  hydrogencarbonate + L-glutamine + 2 ATP + H2O = carbamoyl phosphate + L-glutamate + 2 ADP + phosphate + 2 H(+) [RHEA:18633]
  hydrogencarbonate + NH4(+) + 2 ATP = carbamoyl phosphate + 2 ADP + phosphate + 2 H(+) [RHEA:18029]

Sub-pathway: L-arginine from L-ornithine and carbamoyl phosphate
Step 2 of 3: argininosuccinate synthase (EC 6.3.4.5). Genes: argG (MBFIL_09510, A0A166BZY8)
  L-citrulline + L-aspartate + ATP = 2-(N(omega)-L-arginino)succinate + AMP + diphosphate + H(+) [RHEA:10932]
Step 3 of 3: argininosuccinate lyase (EC 4.3.2.1). Genes: argH1 (MBFIL_03650, A0A166EWC1)
  2-(N(omega)-L-arginino)succinate = fumarate + L-arginine [RHEA:24020]

Pathway: L-arginine biosynthesis (amino-acid biosynthesis) in Methanobrevibacter filiformis.
